Organism: Paracoccus haeundaensis. Proteins placed by automatic annotation (unreviewed entries).

Sub-pathway: 7,8-dihydroneopterin triphosphate from GTP
Step 1 of 1: GTP cyclohydrolase I (EC 3.5.4.16). Genes: folE2 (FHD67_11700, A0A5C4R5I3)
  GTP + H2O = 7,8-dihydroneopterin 3'-triphosphate + formate + H(+) [RHEA:17473]

Pathway: 7,8-dihydroneopterin triphosphate biosynthesis (cofactor biosynthesis) in Paracoccus haeundaensis.
